Lipoic acid metabolism - Tatumella ptyseos
KEGG pathway tpty00785
Organism: Tatumella ptyseos (Prokaryotes > Bacteria > Enterobacteria > Tatumella)
Projected from a reference pathway through KEGG orthologs, so not all of it need apply to this organism.
Class: Metabolism > Metabolism of cofactors and vitamins

[Lipoic acid biosynthesis, plants and bacteria, octanoyl-ACP => dihydrolipoyl-E2/H (module M00881, complete in this genome)]
1) Octanoyl-[acp] => [Lipoyl-carrier protein E2]-N6-octanoyl-L-lysine. Octanoyl-[acp] + Lipoyl-carrier protein E2 <=> [Lipoyl-carrier protein E2]-N6-octanoyl-L-lysine + Acyl-carrier protein (R12427, EC 2.3.1.181). Catalysed by lipoyl(octanoyl) transferase: lipB (NCTC11468_01153).
2) [Lipoyl-carrier protein E2]-N6-octanoyl-L-lysine => Enzyme N6-(dihydrolipoyl)lysine. [Lipoyl-carrier protein E2]-N6-octanoyl-L-lysine + [Fe-S] cluster scaffold protein carrying a [4Fe-4S]2+ cluster + 2 S-Adenosyl-L-methionine + 2 Reduced [2Fe-2S] ferredoxin + 8 H+ <=> Enzyme N6-(dihydrolipoyl)lysine + [Fe-S] cluster scaffold protein + 2 Hydrogen sulfide + 4 Fe2+ + 2 L-Methionine + 2 5'-Deoxyadenosine + 2 Oxidized [2Fe-2S] ferredoxin (R12423, EC 2.8.1.8). Catalysed by lipoyl synthase: lipA (NCTC11468_01152).
3) From the substrate of step 1: Octanoyl-[acp] => [Glycine cleavage system H]-N6-octanoyl-L-lysine. Octanoyl-[acp] + Glycine cleavage system H <=> [Glycine cleavage system H]-N6-octanoyl-L-lysine + Acyl-carrier protein (R12428, EC 2.3.1.181). Catalysed by lipoyl(octanoyl) transferase: lipB.
4) [Glycine cleavage system H]-N6-octanoyl-L-lysine => Dihydrolipoylprotein. [Glycine cleavage system H]-N6-octanoyl-L-lysine + [Fe-S] cluster scaffold protein carrying a [4Fe-4S]2+ cluster + 2 S-Adenosyl-L-methionine + 2 Reduced [2Fe-2S] ferredoxin + 8 H+ <=> Dihydrolipoylprotein + [Fe-S] cluster scaffold protein + 2 Hydrogen sulfide + 4 Fe2+ + 2 L-Methionine + 2 5'-Deoxyadenosine + 2 Oxidized [2Fe-2S] ferredoxin (R12424, EC 2.8.1.8). Catalysed by lipoyl synthase: lipA.

[Glycine cleavage system (module M00621, partly present)]
1) Glycine + Lipoylprotein => [Protein]-S8-aminomethyldihydrolipoyllysine + CO2. Reaction R03425. No gene is listed for this step.
2) [Protein]-S8-aminomethyldihydrolipoyllysine + Tetrahydrofolate <=> Dihydrolipoylprotein + 5,10-Methylenetetrahydrofolate + Ammonia (R04125, EC 2.1.2.10). Catalysed by glycine cleavage system T protein (aminomethyltransferase): gcvT (NCTC11468_00761).
3) Dihydrolipoylprotein <=> Lipoylprotein. Dihydrolipoylprotein + NAD+ <=> Lipoylprotein + NADH + H+ (R03815, EC 1.8.1.4). Catalysed by dihydrolipoyl dehydrogenase: lpdA (NCTC11468_03063).
4) From the substrate of step 2: Glycine + Tetrahydrofolate => Ammonia + 5,10-Methylenetetrahydrofolate. Glycine + Tetrahydrofolate + NAD+ <=> 5,10-Methylenetetrahydrofolate + Ammonia + CO2 + NADH + H+ (R01221, EC 1.4.1.27). Catalysed by dihydrolipoyl dehydrogenase: lpdA; glycine cleavage system T protein (aminomethyltransferase): gcvT; glycine cleavage system H protein: gcvH (NCTC11468_00762).

[Further reactions]
* [Dihydrolipoyllysine-residue acetyltransferase] S-acetyldihydrolipoyllysine => Acetyl-CoA + Enzyme N6-(dihydrolipoyl)lysine. Acetyl-CoA + Enzyme N6-(dihydrolipoyl)lysine <=> CoA + [Dihydrolipoyllysine-residue acetyltransferase] S-acetyldihydrolipoyllysine (R02569, EC 2.3.1.12). Catalysed by pyruvate dehydrogenase E2 component (dihydrolipoyllysine-residue acetyltransferase): aceF_2 (NCTC11468_03065).
* Enzyme N6-(dihydrolipoyl)lysine <=> Enzyme N6-(lipoyl)lysine. Enzyme N6-(dihydrolipoyl)lysine + NAD+ <=> Enzyme N6-(lipoyl)lysine + NADH + H+ (R07618, EC 1.8.1.4). Catalysed by dihydrolipoyl dehydrogenase: lpdA.
* 2-Oxoglutarate + Thiamin diphosphate => 3-Carboxy-1-hydroxypropyl-ThPP. 2-Oxoglutarate + Thiamin diphosphate <=> 3-Carboxy-1-hydroxypropyl-ThPP + CO2 (R00621, EC 1.2.4.2). Catalysed by 2-oxoglutarate dehydrogenase E1 component: sucA (NCTC11468_01213).
* 3-Carboxy-1-hydroxypropyl-ThPP + Enzyme N6-(lipoyl)lysine <=> [Dihydrolipoyllysine-residue succinyltransferase] S-succinyldihydrolipoyllysine + Thiamin diphosphate (R03316, EC 1.2.4.2). Catalysed by 2-oxoglutarate dehydrogenase E1 component: sucA.
* [Dihydrolipoyllysine-residue succinyltransferase] S-glutaryldihydrolipoyllysine => Enzyme N6-(dihydrolipoyl)lysine + Glutaryl-CoA. Glutaryl-CoA + Enzyme N6-(dihydrolipoyl)lysine <=> CoA + [Dihydrolipoyllysine-residue succinyltransferase] S-glutaryldihydrolipoyllysine (R02571, EC 2.3.1.61). Catalysed by 2-oxoglutarate dehydrogenase E2 component (dihydrolipoamide succinyltransferase): sucB (NCTC11468_01214).
* [Dihydrolipoyllysine-residue succinyltransferase] S-succinyldihydrolipoyllysine => Succinyl-CoA + Enzyme N6-(dihydrolipoyl)lysine. Succinyl-CoA + Enzyme N6-(dihydrolipoyl)lysine <=> CoA + [Dihydrolipoyllysine-residue succinyltransferase] S-succinyldihydrolipoyllysine (R02570, EC 2.3.1.61). Catalysed by 2-oxoglutarate dehydrogenase E2 component (dihydrolipoamide succinyltransferase): sucB.

[Modules complete in this genome]
* Pyruvate oxidation, pyruvate => acetyl-CoA (M00307)
* Lipoic acid biosynthesis, plants and bacteria, octanoyl-ACP => dihydrolipoyl-E2/H (M00881)
